Redox homeostasis > thiol-based redox regulation > peroxiredoxin activities > typical 2-Cys peroxiredoxin (2-CysPrx)
Quercus lobata, MapMan bin assignment (PLAZA 5.0)

Identifier: 10.4.2.1
Parent bin: Redox homeostasis > thiol-based redox regulation > peroxiredoxin activities

Genes assigned to this bin (1):
- LOC115952945 (2-Cys peroxiredoxin BAS1, chloroplastic)
